Glycogen metabolism in Crotophaga sulcirostris

Class: Glycan biosynthesis. Proteins placed by automatic annotation (unreviewed entries).

Other members. Genes: Phkb (CROSUL_R11536, A0A7K5HXM9), Phka1 (CROSUL_R09962, A0A7K5I5C8)
